Organism: Helianthus annuus
Source: MapMan bin assignment (PLAZA 5.0)

Genes assigned to this bin (1):
- HanXRQChr03g0080211

MapMan bin: Vesicle trafficking > post-Golgi trafficking > vesicle tethering > TRAPP-II complex-specific components > component TRAPPC2L
Identifier: 22.3.4.6.3
Parent bin: Vesicle trafficking > post-Golgi trafficking > vesicle tethering > TRAPP-II complex-specific components
